EMBL GEMs Mycobacterium brisbanense JCM15654: Transport, Outer Membrane
Organism: Mycobacterium brisbanense JCM15654
9 reactions and 1 gene.
The model file names no subsystems; reactions are grouped by the subsystem or pathway that their identifiers have in BiGG, VMH, KEGG or MetaCyc, so a group may be only a fragment of its pathway.

1. Ketogluconate transport via diffusion  extracellular to periplasm (2DHGLCNtex)
   2-Dehydro-D-gluconate [extracellular space] <-> 2-Dehydro-D-gluconate [periplasm]

2. 3OXOADPt LPAREN ex RPAREN (3OXOADPt_ex)
   3-Oxoadipate [extracellular space] <-> 3-Oxoadipate [periplasm]

3. 4-Hydroxybenzoate transport (extracellular) (4HBZtex)
   4-Hydroxybenzoate [extracellular space] <-> 4-Hydroxybenzoate [periplasm]

4. Benzoate transport via diffusion (extracellular to periplasm) (BZtex)
   Benzoate [extracellular space] <-> Benzoate [periplasm]

5. Fatty acid (dodecanoate) transport via facilitated irreversible diffusion (extracellular to periplasm) (DDCAtexi)
   Dodecanoate (n-C12:0) [extracellular space] -> Dodecanoate (n-C12:0) [periplasm]

6. Hexadecenoate transport via facilitated irreversible diffusion (extracellular to periplasm) (HDCEAtexi)
   Hexadecenoate (n-C16:1) [extracellular space] -> Hexadecenoate (n-C16:1) [periplasm]

7. 4-hydroxyphenylacetate transport via diffusion (extracellular to periplasm) (HPAtex)
   4-Hydroxyphenylacetate [extracellular space] <-> 4-Hydroxyphenylacetate [periplasm]
   Genes: WP_062830109.1

8. Tetradecanoate transport via facilitated irreversible diffusion (extracellular to periplasm) (TTDCAtexi)
   Tetradecanoate (n-C14:0) [extracellular space] -> Tetradecanoate (n-C14:0) [periplasm]

9. Tetradecenoate transport via facilitated irreversible diffusion (extracellular to periplasm) (TTDCEAtexi)
   Tetradecenoate (n-C14:1) [extracellular space] -> Tetradecenoate (n-C14:1) [periplasm]